A KEGG organism pathway
Organism: Virgibacillus phasianinus (Prokaryotes > Bacteria > Bacilli > Virgibacillus)
Derived from the reference map by orthology, which does not show that the pathway is active here.

[Interactions and regulation (reference wiring, genes placed by orthology)]
Key: -> activation, -| inhibition, => induced expression, =| repressed expression, --- binding, -+- dissociation, ..> indirect effect, -/- lost interaction, ... state change.
CFK37_01930 [MMAB]/CFK37_06590 [MMAB] -> Cob(II)alamin (binding/association)
Cobamide coenzyme --- CFK37_07725 [MMAA]

[Genes]
CFK37_01930: ATP:cob(I)alamin adenosyltransferase [K00798; EC 2.5.1.17]
CFK37_06590: ATP:cob(I)alamin adenosyltransferase [K00798; EC 2.5.1.17]
CFK37_07725: methylmalonyl Co-A mutase-associated GTPase MeaB [K07588; EC 3.6.5.-]

Name of this pathway: Cobalamin transport and metabolism - Virgibacillus phasianinus
KEGG pathway vil04980
Class: Organismal Systems > Digestive system
